Organism: Rickettsia prowazekii Madrid E, genome GCF_000195735.1 (Alphaproteobacteria); 2 of 9 orthologous groups of one pathway present.

- FolE, GTP cyclohydrolase I (COG0302; EC 3.5.4.16): RP_RS01930 (WP_004597557.1, 190 aa)
  GTP + H2O = 7,8-dihydroneopterin 3'-triphosphate + formate + H(+)
- FolC, Folylpolyglutamate synthase/Dihydrofolate synthase (COG0285; EC 6.3.2.12;EC 6.3.2.17): RP_RS02700 (WP_010886315.1, 433 aa)
  7,8-dihydropteroate + L-glutamate + ATP = 7,8-dihydrofolate + ADP + phosphate + H(+); (6S)-5,6,7,8-tetrahydrofolyl-(gamma-L-Glu)(n) + L-glutamate + ATP = (6S)-5,6,7,8-tetrahydrofolyl-(gamma-L-Glu)(n+1) + ADP + phosphate + H(+)
Not found in this genome: FolE2 (COG1469), NIF3 (COG0327), PhoA (COG1785), FolB (COG1539), FolK (COG0801), FolP (COG0294), FolA (COG0262)

Pathway or system: Folate biosynthesis.
